Escherichia coli C7
===================

Carbohydrate-active enzymes of this genome, by CAZy family (locus or protein name [GenBank protein]).
Taxonomy ID: 562
Lineage: cellular organisms; Bacteria; Pseudomonadati; Pseudomonadota; Gammaproteobacteria; Enterobacterales; Enterobacteriaceae; Escherichia
Glycoside Hydrolases (GH) in 57 proteins; GlycosylTransferases (GT) in 41 proteins; Carbohydrate Esterases (CE) in 6 proteins; Carbohydrate-Binding Modules (CBM) in 8 proteins

GH1
  RG29_17875 [APL86328.1]
  RG29_13870 [APL88102.1]
  RG29_08170 [APL84547.1]
  RG29_12705 [APL88090.1]
GH2
  RG29_11510 (EbgA) [APL85179.1]
  RG29_18570 [APL86454.1]
  RG29_02530 (LacZ) [APL83525.1]
GH3
  RG29_22275 [APL87134.1]
  RG29_15060 [APL85819.1]
GH4
  RG29_06030 [APL84168.1]
  RG29_08370 (fragment) [APL84585.1]
  RG29_19420 [APL86612.1]
GH8
  RG29_09215 [APL84748.1]
GH13
  RG29_08960 (MalS) [APL84700.1]
  RG29_16515 [APL86079.1]
  RG29_20650 [APL86843.1]
  RG29_05045 [APL83987.1]
GH19
  RG29_23530 [APL87371.1]
GH23
  RG29_24715 [APL87587.1]
  RG29_15805 (EmtA) [APL85950.1]
  RG29_12320 (MltC) [APL85326.1]
  RG29_04275 [APL83846.1]
GH23+CBM50+CBM50
  RG29_03150 (MltD) [APL83636.1]
GH24
  RG29_25455 [APL87710.1]
  RG29_21040 [APL86909.1]
  RG29_14315 [APL85685.1]
  RG29_15350 [APL85867.1]
  RG29_01475 [APL83327.1]
  RG29_18135 [APL86372.1]
  RG29_27000 [APL87988.1]
  RG29_25265 [APL87677.1]
  RG29_25210 [APL87668.1]
GH25
  RG29_22110 [APL87102.1]
GH31
  RG29_08525 [APL84614.1]
  RG29_07370 [APL84408.1]
GH32
  RG29_23660 [APL87394.1]
GH37
  RG29_09285 (TreF) [APL84758.1]
  RG29_15825 (TreA) [APL85953.1]
GH38
  RG29_00400 [APL83132.1]
GH63
  RG29_11490 [APL85175.1]
GH65
  RG29_16550 [APL86086.1]
GH73
  RG29_14930 (FlgJ) [APL85794.1]
  RG29_08965 [APL84701.1]
GH77
  RG29_09875 (MalQ) [APL84872.1]
GH102
  RG29_13330 (MltA) [APL85505.1]
GH103
  RG29_13945 [APL85620.1]
GH104
  RG29_21940 [APL87070.1]
GH186
  RG29_14765 (MdoG) [APL85762.1]
  RG29_17295 (MdoD) [APL86218.1]
GHnc
  RG29_27330 [APL88295.1]
  RG29_05855 [APL88032.1]
  RG29_13000 (fragment) [APL85447.1]
  RG29_15010 [APL85809.1]
GT2
  RG29_02450 [APL83511.1]
  RG29_21620 [APL87008.1]
  RG29_22880 [APL87247.1]
  RG29_21700 [APL87023.1]
  RG29_14630 [APL85739.1]
  RG29_08720 [APL84652.1]
  RG29_09205 (BcsA) [APL84746.1]
  RG29_14770 [APL88115.1]
  RG29_21720 [APL87027.1]
GT4
  RG29_21710 [APL87025.1]
  RG29_08680 [APL84644.1]
  RG29_08655 [APL84639.1]
  RG29_21645 [APL87012.1]
  RG29_21595 [APL87003.1]
  RG29_21675 [APL87018.1]
GT5
  RG29_09800 (GlgA) [APL84857.1]
GT8
  RG29_08675 [APL84643.1]
  RG29_08665 [APL84641.1]
GT9
  RG29_08695 [APL84647.1]
  RG29_08650 [APL84638.1]
  RG29_08690 [APL84646.1]
GT19
  RG29_03300 (LpxB) [APL83661.1]
GT20
  RG29_20250 [APL86769.1]
GT26
  RG29_07810 [APL84483.1]
GT28
  RG29_03755 (MurG) [APL83750.1]
GT30
  RG29_08645 [APL84637.1]
GT35
  RG29_09805 [APL84858.1]
  RG29_09870 [APL84871.1]
GT44
  RG29_12295 [APL85322.1]
GT51
  RG29_03455 (MrcB) [APL83692.1]
  RG29_24520 [APL87551.1]
  RG29_09980 (MrcA) [APL84892.1]
  RG29_10835 (MtgA) [APL85054.1]
GT56
  RG29_07820 [APL84485.1]
GT83
  RG29_22895 (ArnT) [APL87250.1]
GT119
  RG29_00895 [APL83217.1]
  RG29_03760 [APL83751.1]
GT120
  RG29_07815 [APL84484.1]
GT121
  RG29_08685 [APL84645.1]
GTnc
  RG29_26870 [APL87966.1]
  RG29_20875 [APL86883.1]
CE4+GH153
  RG29_14635 (PgaB) [APL85740.1]
CE8
  RG29_00180 [APL83096.1]
CE9
  RG29_00700 (NagA) [APL83185.1]
  RG29_11205 [APL85123.1]
CE11
  RG29_03725 (LpxC) [APL83744.1]
CEnc
  RG29_04760 [APL88025.1]
CBM34+GH13
  RG29_02260 [APL83476.1]
CBM48+GH13
  RG29_09790 [APL84855.1]
  RG29_09785 [APL84854.1]
CBM50
  RG29_13700 (NlpD) [APL85576.1]
  RG29_14125 [APL85651.1]
  RG29_12895 [APL85432.1]
  RG29_20060 [APL86733.1]